Pathway: Arginine and proline metabolism - Pseudomonas batumici
KEGG pathway pbam00330
Organism: Pseudomonas batumici (Prokaryotes > Bacteria > other Gammaproteobacteria > Pseudomonas)
Derived from the reference map by orthology, which does not show that the pathway is active here.
Only part of this genome's gene assignments is listed here.
Class: Metabolism > Amino acid metabolism

## Arginine succinyltransferase pathway, arginine => glutamate (module M00879, complete in this genome)
Step 1: L-Arginine => N2-Succinyl-L-arginine. Succinyl-CoA + L-Arginine <=> CoA + N2-Succinyl-L-arginine (R00832, EC 2.3.1.109). Catalysed by arginine N-succinyltransferase: aruF (NUH87_24020), astA (NUH87_24025), astA (NUH87_30395).
Step 2: N2-Succinyl-L-arginine => N2-Succinyl-L-ornithine. N2-Succinyl-L-arginine + 2 H2O <=> N2-Succinyl-L-ornithine + CO2 + 2 Ammonia (R04189, EC 3.5.3.23). Catalysed by succinylarginine dihydrolase: astB (NUH87_24035).
Step 3: N2-Succinyl-L-ornithine => N-Succinyl-L-glutamate 5-semialdehyde. N2-Succinyl-L-ornithine + 2-Oxoglutarate <=> N-Succinyl-L-glutamate 5-semialdehyde + L-Glutamate (R04217, EC 2.6.1.81). Catalysed by succinylornithine aminotransferase: NUH87_24015.
Step 4: N-Succinyl-L-glutamate 5-semialdehyde => N-Succinyl-L-glutamate. N-Succinyl-L-glutamate 5-semialdehyde + NAD+ + H2O <=> N-Succinyl-L-glutamate + NADH + H+ (R05049, EC 1.2.1.71). Catalysed by succinylglutamic semialdehyde dehydrogenase: astD (NUH87_24030).
Step 5: N-Succinyl-L-glutamate => L-Glutamate. N-Succinyl-L-glutamate + H2O <=> L-Glutamate + Succinate (R00411, EC 3.5.1.96). Catalysed by succinylglutamate desuccinylase: astE (NUH87_24045).

## Proline biosynthesis, glutamate => proline (module M00015, complete in this genome)
Step 1: L-Glutamate => L-Glutamyl 5-phosphate. ATP + L-Glutamate <=> ADP + L-Glutamyl 5-phosphate (R00239, EC 2.7.2.11). Catalysed by glutamate 5-kinase: proB (NUH87_21550).
Step 2: L-Glutamyl 5-phosphate => L-Glutamate 5-semialdehyde. Reaction R03313.
Step 3: L-Glutamate 5-semialdehyde <=> (S)-1-Pyrroline-5-carboxylate. L-Glutamate 5-semialdehyde <=> (S)-1-Pyrroline-5-carboxylate + H2O (R03314). Non-enzymatic.
Step 4: (S)-1-Pyrroline-5-carboxylate <=> L-Proline. L-Proline + NADP+ <=> (S)-1-Pyrroline-5-carboxylate + NADPH + H+ (R01251, EC 1.5.1.2). Catalysed by pyrroline-5-carboxylate reductase: proC (NUH87_19085).

## Proline degradation, proline => glutamate (module M00970, complete in this genome)
Step 1: L-Proline => (S)-1-Pyrroline-5-carboxylate. L-Proline + Quinone <=> (S)-1-Pyrroline-5-carboxylate + Hydroquinone (R01253, EC 1.5.5.2). Catalysed by RHH-type transcriptional regulator, proline utilization regulon repressor / proline dehydrogenase / delta 1-pyrroline-5-carboxylate dehydrogenase: putA (NUH87_14965).
Step 2: (S)-1-Pyrroline-5-carboxylate <=> L-Glutamate 5-semialdehyde. L-Glutamate 5-semialdehyde <=> (S)-1-Pyrroline-5-carboxylate + H2O (R03314). Non-enzymatic.
Step 3: L-Glutamate 5-semialdehyde => L-Glutamate. L-Glutamate 5-semialdehyde + NADP+ + H2O <=> L-Glutamate + NADPH + H+ (R13148, EC 1.2.1.88). Catalysed by RHH-type transcriptional regulator, proline utilization regulon repressor / proline dehydrogenase / delta 1-pyrroline-5-carboxylate dehydrogenase: putA.

## Polyamine biosynthesis, arginine => agmatine => putrescine => spermidine (module M00133, partly present)
Step 1: L-Arginine => Agmatine. Reaction R00566.
Step 2: Agmatine => Putrescine. Reaction R01157.
Step 3: New starting compound: S-Adenosyl-L-methionine => S-Adenosylmethioninamine. S-Adenosyl-L-methionine + H+ <=> S-Adenosylmethioninamine + CO2 (R00178, EC 4.1.1.50). Catalysed by S-adenosylmethionine decarboxylase: speD (NUH87_20310).
Step 4: S-Adenosylmethioninamine + Putrescine => Spermidine. S-Adenosylmethioninamine + Putrescine <=> 5'-Methylthioadenosine + Spermidine (R01920, EC 2.5.1.16). Catalysed by spermidine synthase: speE (NUH87_09140).

## Further reactions
* N4-Acetylaminobutanal => 4-Acetamidobutanoate. N4-Acetylaminobutanal + NAD+ + H2O <=> 4-Acetamidobutanoate + NADH + H+ (R05050, EC 1.2.1.3). Catalysed by aldehyde dehydrogenase (NAD+): NUH87_02690.
* (S)-1-Pyrroline-5-carboxylate <=> L-Proline. L-Proline + NAD+ <=> (S)-1-Pyrroline-5-carboxylate + NADH + H+ (R01248, EC 1.5.1.2). Catalysed by pyrroline-5-carboxylate reductase: proC.
* 4-Guanidinobutanoate <=> 4-Aminobutanoate. 4-Guanidinobutanoate + H2O <=> 4-Aminobutanoate + Urea (R01990, EC 3.5.3.7). Catalysed by guanidinobutyrase: speB (NUH87_09780).
* Agmatine => N-Carbamoylputrescine. Agmatine + H2O <=> N-Carbamoylputrescine + Ammonia (R01416, EC 3.5.3.12). Catalysed by agmatine deiminase: NUH87_03605.
* N-Carbamoylputrescine => Putrescine. N-Carbamoylputrescine + H2O <=> Putrescine + CO2 + Ammonia (R01152, EC 3.5.1.53). Catalysed by N-carbamoylputrescine amidase: aguB (NUH87_03610), aguB (NUH87_15905).
* 4-Aminobutyraldehyde => 4-Aminobutanoate. 4-Aminobutyraldehyde + NADP+ + H2O <=> 4-Aminobutanoate + NADPH + H+ (R01986, EC 1.2.1.3). Catalysed by aldehyde dehydrogenase (NAD+): NUH87_02690.
* 4-Aminobutyraldehyde => 4-Aminobutanoate. 4-Aminobutyraldehyde + NAD+ + H2O <=> 4-Aminobutanoate + NADH + H+ (R02549, EC 1.2.1.3). Catalysed by aldehyde dehydrogenase (NAD+): NUH87_02690.
* Carboxyspermidine => Spermidine. Carboxyspermidine <=> Spermidine + CO2 (R09081, EC 4.1.1.96). Catalysed by carboxynorspermidine decarboxylase: nspC (NUH87_04280).
* Creatinine => N-Methylhydantoin. Creatinine + H2O <=> N-Methylhydantoin + Ammonia (R02922, EC 3.5.4.21). Catalysed by cytosine/creatinine deaminase: codA (NUH87_08070).
* L-Glutamate 5-semialdehyde => L-Glutamate. L-Glutamate 5-semialdehyde + NAD+ + H2O <=> L-Glutamate + NADH + H+ (R00245, EC 1.2.1.88). Catalysed by RHH-type transcriptional regulator, proline utilization regulon repressor / proline dehydrogenase / delta 1-pyrroline-5-carboxylate dehydrogenase: putA.
* (S)-1-Pyrroline-5-carboxylate => L-Glutamate. (S)-1-Pyrroline-5-carboxylate + NAD+ + 2 H2O <=> L-Glutamate + NADH + H+ (R00707, EC 1.2.1.88). Catalysed by RHH-type transcriptional regulator, proline utilization regulon repressor / proline dehydrogenase / delta 1-pyrroline-5-carboxylate dehydrogenase: putA.
* L-1-Pyrroline-3-hydroxy-5-carboxylate => Hydroxyproline. Hydroxyproline + NAD+ <=> L-1-Pyrroline-3-hydroxy-5-carboxylate + NADH + H+ (R03291, EC 1.5.1.2). Catalysed by pyrroline-5-carboxylate reductase: proC.
* L-1-Pyrroline-3-hydroxy-5-carboxylate => Hydroxyproline. Hydroxyproline + NADP+ <=> L-1-Pyrroline-3-hydroxy-5-carboxylate + NADPH + H+ (R03293, EC 1.5.1.2). Catalysed by pyrroline-5-carboxylate reductase: proC.
* L-4-Hydroxyglutamate semialdehyde => L-erythro-4-Hydroxyglutamate. L-erythro-4-Hydroxyglutamate + NADH + H+ <=> L-4-Hydroxyglutamate semialdehyde + NAD+ + H2O (R05051, EC 1.2.1.88). Catalysed by RHH-type transcriptional regulator, proline utilization regulon repressor / proline dehydrogenase / delta 1-pyrroline-5-carboxylate dehydrogenase: putA.
* L-1-Pyrroline-3-hydroxy-5-carboxylate => L-erythro-4-Hydroxyglutamate. L-1-Pyrroline-3-hydroxy-5-carboxylate + NAD+ + 2 H2O <=> L-erythro-4-Hydroxyglutamate + NADH + H+ (R04444, EC 1.2.1.88). Catalysed by RHH-type transcriptional regulator, proline utilization regulon repressor / proline dehydrogenase / delta 1-pyrroline-5-carboxylate dehydrogenase: putA.
* L-1-Pyrroline-3-hydroxy-5-carboxylate => L-erythro-4-Hydroxyglutamate. L-1-Pyrroline-3-hydroxy-5-carboxylate + NADP+ + 2 H2O <=> L-erythro-4-Hydroxyglutamate + NADPH + H+ (R04445, EC 1.2.1.88). Catalysed by RHH-type transcriptional regulator, proline utilization regulon repressor / proline dehydrogenase / delta 1-pyrroline-5-carboxylate dehydrogenase: putA.
* Peptide => L-Proline. Peptide + H2O <=> L-Proline + Peptide (R00135, EC 3.4.11.5). Catalysed by proline iminopeptidase: pip (NUH87_15395).
* Carboxynorspermidine => Norspermidine. Carboxynorspermidine <=> Norspermidine + CO2 (R09082, EC 4.1.1.96). Catalysed by carboxynorspermidine decarboxylase: nspC.
* cis-3-Hydroxy-L-proline => 1-Pyrroline-2-carboxylate. cis-3-Hydroxy-L-proline <=> 1-Pyrroline-2-carboxylate + H2O (R11625, EC 4.2.1.171). Catalysed by cis-L-3-hydroxyproline dehydratase: NUH87_04880.

## Modules complete in this genome
* Proline biosynthesis, glutamate => proline (M00015)
* Arginine succinyltransferase pathway, arginine => glutamate (M00879)
* Proline degradation, proline => glutamate (M00970)
